L-lysine degradation via saccharopine pathway in Maylandia zebra

Class: Amino-acid degradation. Proteins placed by automatic annotation (unreviewed entries).

Sub-pathway: glutaryl-CoA from L-lysine
Step 1 of 6: saccharopine dehydrogenase (NADP(+), L-lysine-forming) (EC 1.5.1.8); saccharopine dehydrogenase (NAD(+), L-glutamate-forming) (EC 1.5.1.9). Genes: ENSMZEG00005022798.1 (A0A3P9D909)
  L-saccharopine + NADP(+) + H2O = L-lysine + 2-oxoglutarate + NADPH + H(+) [RHEA:19373]
  L-saccharopine + NAD(+) + H2O = (S)-2-amino-6-oxohexanoate + L-glutamate + NADH + H(+) [RHEA:24520]

Not placed at a step:
Other members. Genes: ENSMZEG00005008555.1 (A0A3P9BNA6), ENSMZEG00005016409.1 (A0A3P9CHX4), ENSMZEG00005022798.1 (A0A3P9D8C2)
